MapMan bin: Cytoskeleton organisation > plastid movement > motility factor (CHUP)
Species: Ceratophyllum demersum
Database: MapMan bin assignment (PLAZA 5.0)
Identifier: 20.5.1
Parent bin: Cytoskeleton organisation > plastid movement

Genes assigned to this bin (3):
- CDE04G1197
- CDE06G1661
- CDE04G1521
